Coenzyme A biosynthesis in Phocoenobacter uteri

Class: Cofactor biosynthesis. Proteins placed by automatic annotation (unreviewed entries).

Sub-pathway: CoA from (R)-pantothenate
Step 1 of 5: pantothenate kinase (EC 2.7.1.33). Genes: coaA (NCTC12872_01631, A0A379CBW0)
  (R)-pantothenate + ATP = (R)-4'-phosphopantothenate + ADP + H(+) [RHEA:16373]
Step 3 of 5: phosphopantothenoylcysteine decarboxylase (EC 4.1.1.36); phosphopantothenate--cysteine ligase (CTP) (EC 6.3.2.5). Genes: coaBC (NCTC12872_01968, A0A379CCT4)
  N-[(R)-4-phosphopantothenoyl]-L-cysteine + H(+) = (R)-4'-phosphopantetheine + CO2 [RHEA:16793]
  (R)-4'-phosphopantothenate + L-cysteine + CTP = N-[(R)-4-phosphopantothenoyl]-L-cysteine + CMP + diphosphate + H(+) [RHEA:19397]
Step 4 of 5: pantetheine-phosphate adenylyltransferase (EC 2.7.7.3). Genes: coaD (NCTC12872_01741, A0A379CDE7)
  (R)-4'-phosphopantetheine + ATP + H(+) = 3'-dephospho-CoA + diphosphate [RHEA:19801]
Step 5 of 5: dephospho-CoA kinase (EC 2.7.1.24). Genes: coaE (NCTC12872_00867, A0A379C9U4)
  3'-dephospho-CoA + ATP = ADP + CoA + H(+) [RHEA:18245]
